EMBL GEMs Desulfitobacterium dichloroeliminans LMG P 21439: Valine, leucine, and isoleucine metabolism
Organism: Desulfitobacterium dichloroeliminans LMG P 21439
17 reactions and 14 genes.
The model file names no subsystems; reactions are grouped by the subsystem or pathway that their identifiers have in BiGG, VMH, KEGG or MetaCyc, so a group may be only a fragment of its pathway.

1. 3-hydroxyisobutyryl-CoA hydrolase, EC 3.1.2.4
   H2O + (S)-3-Hydroxyisobutyryl-CoA → CoA + H+ + 3-Hydroxy-2-methylpropanoate  (cytosol)

2. Acetolactate synthase, EC 2.2.1.6
   H+ + 2 Pyruvate → (S)-2-Acetolactate + CO2  (cytosol)
   Genes: (WP_015262096.1 and WP_015262912.1) or (WP_015262911.1 and WP_015262912.1)

3. Ketol-acid reductoisomerase (2,3-dihydroxy-3-methylbutanoate), EC 1.1.1.86
   (R)-2,3-Dihydroxy-3-methylbutanoate + NADP+ ⇌ (S)-2-Acetolactate + H+ + NADPH  (cytosol)
   Genes: WP_015262097.1

4. Acyl CoA dehydrogenase  isobutyryl CoA, EC 1.3.99.2
   O2 + 2 Isobutyryl-CoA → 2 H2O + 2 2-Methylprop-2-enoyl-CoA  (cytosol)
   Genes: WP_015263615.1

5. Dihydroxy-acid dehydratase (2,3-dihydroxy-3-methylbutanoate), EC 4.2.1.9
   (R)-2,3-Dihydroxy-3-methylbutanoate → 3-Methyl-2-oxobutanoate + H2O  (cytosol)
   Genes: WP_015262094.1

6. 2-isopropylmalate synthase, EC 2.3.3.13
   3-Methyl-2-oxobutanoate + Acetyl-CoA + H2O → 3-Carboxy-3-hydroxy-4-methylpentanoate + CoA + H+  (cytosol)
   Genes: WP_015261354.1

7. 2-isopropylmalate hydratase, EC 4.2.1.33
   2-Isopropylmaleate + H2O ⇌ 3-Carboxy-3-hydroxy-4-methylpentanoate  (cytosol)
   Genes: WP_015262098.1 and WP_015262099.1

8. Valine transaminase, EC 2.6.1.6
   2-Oxoglutarate + L-Valine ⇌ 3-Methyl-2-oxobutanoate + L-Glutamate  (cytosol)
   Genes: WP_015262093.1

9. Isoleucine transaminase, EC 2.6.1.42
   2-Oxoglutarate + L-Isoleucine ⇌ (S)-3-Methyl-2-oxopentanoate + L-Glutamate  (cytosol)
   Genes: WP_015262093.1

10. Leucine transaminase, EC 2.6.1.67
   2-Oxoglutarate + L-Leucine ⇌ 4-Methyl-2-oxopentanoate + L-Glutamate  (cytosol)
   Genes: WP_015262093.1

11. 3-isopropylmalate dehydrogenase, EC 1.1.1.85
   3-Carboxy-2-hydroxy-4-methylpentanoate + NAD+ → 3-Carboxy-4-methyl-2-oxopentanoate + H+ + NADH  (cytosol)
   Genes: WP_015261048.1 or WP_015262100.1

12. 2-Oxo-4-methyl-3-carboxypentanoate decarboxylation, EC 1.1.1.85
   3-Carboxy-4-methyl-2-oxopentanoate + H+ → 4-Methyl-2-oxopentanoate + CO2  (cytosol)
   Genes: none (spontaneous)

13. 3-isopropylmalate dehydratase, EC 4.2.1.33
   3-Carboxy-2-hydroxy-4-methylpentanoate ⇌ 2-Isopropylmaleate + H2O  (cytosol)
   Genes: WP_015262098.1 and WP_015262099.1

14. L-threonine deaminase, EC 4.3.1.19
   L-Threonine → 2-Oxobutanoate + Ammonium  (cytosol)
   Genes: WP_015261348.1 or WP_015261380.1

15. 2-aceto-2-hydroxybutanoate synthase, EC 2.2.1.6
   2-Oxobutanoate + H+ + Pyruvate → (S)-2-Aceto-2-hydroxybutanoate + CO2  (cytosol)
   Genes: (WP_015262096.1 and WP_015262912.1) or (WP_015262911.1 and WP_015262912.1)

16. Ketol-acid reductoisomerase (2-Acetolactate), EC 1.1.1.86
   (S)-2-Aceto-2-hydroxybutanoate + H+ + NADPH ⇌ (R)-2,3-Dihydroxy-3-methylpentanoate + NADP+  (cytosol)
   Genes: WP_015262097.1

17. Dihydroxy-acid dehydratase (2,3-dihydroxy-3-methylpentanoate), EC 4.2.1.9
   (R)-2,3-Dihydroxy-3-methylpentanoate → (S)-3-Methyl-2-oxopentanoate + H2O  (cytosol)
   Genes: WP_015262094.1

Genes: WP_015262096.1, WP_015262912.1, WP_015262911.1, WP_015263615.1, WP_015262094.1, WP_015262093.1, WP_015261048.1, WP_015262100.1, WP_015262098.1, WP_015262099.1, WP_015261354.1, WP_015262097.1, WP_015261348.1, WP_015261380.1